GMP biosynthesis in Machaerirhynchus nigripectus

Class: Purine metabolism. Proteins placed by automatic annotation (unreviewed entries).

Sub-pathway: GMP from XMP (L-Gln route)
Step 1 of 1: GMP synthase (glutamine-hydrolyzing) (EC 6.3.5.2). Genes: Gmps (MACNIG_R09516, A0A7K6ISC7)
  XMP + L-glutamine + ATP + H2O = GMP + L-glutamate + AMP + diphosphate + 2 H(+) [RHEA:11680]
